MapMan bin: Enzyme classification > EC_1 oxidoreductases > EC_1.18 oxidoreductase acting on iron-sulfur protein as donor
Species: Tarenaya hassleriana
Database: MapMan bin assignment (PLAZA 5.0)
Identifier: 50.1.17
Parent bin: Enzyme classification > EC_1 oxidoreductases

Genes assigned to this bin (2):
- THA.LOC104806255
- THA.LOC104812425
